# Nitrogen metabolism - Enterobacter dykesii
KEGG pathway edy00910
Organism: Enterobacter dykesii (Prokaryotes > Bacteria > Enterobacteria > Enterobacter)
Projected from a reference pathway through KEGG orthologs, so not all of it need apply to this organism.
Class: Metabolism > Energy metabolism

## Assimilatory nitrate reduction, nitrate => ammonia (module M00531, complete in this genome)
Step 1: Nitrate <=> Nitrite. Nitrite + Acceptor + H2O <=> Nitrate + Reduced acceptor (R00798, EC 1.7.99.-). Catalysed by nitrate reductase / nitrite oxidoreductase, alpha subunit: F0320_12335; nitrate reductase / nitrite oxidoreductase, beta subunit: narH (F0320_12330); assimilatory nitrate reductase catalytic subunit: F0320_12360; nitrate reductase gamma subunit: narI (F0320_12320).
Step 2: Nitrite => Ammonia. Ammonia + 3 NAD+ + 2 H2O <=> Nitrite + 3 NADH + 3 H+ (R00787, EC 1.7.1.15, 1.7.1.4). Catalysed by nitrite reductase [NAD(P)H]: nirB (F0320_12365); nitrite reductase (NADH) large subunit: nirB (F0320_19920); nitrite reductase (NADH) small subunit: nirD (F0320_19925). Alternatively: Ammonia + 3 NADP+ + 2 H2O <=> Nitrite + 3 NADPH + 3 H+ (R00789, EC 1.7.1.4). Catalysed by nitrite reductase [NAD(P)H]: nirB.

## Further reactions
  Nitrate => Nitrite. Nitrate + Hydroquinone <=> Nitrite + Quinone + H2O (R09497, EC 1.7.5.1). Catalysed by nitrate reductase / nitrite oxidoreductase, alpha subunit: F0320_12335; nitrate reductase / nitrite oxidoreductase, beta subunit: narH; nitrate reductase gamma subunit: narI.
  Carbamoyl phosphate => Carbamate. ATP + Carbamate <=> ADP + Carbamoyl phosphate (R01395, EC 2.7.2.2). Catalysed by carbamate kinase: arcC (F0320_02365), F0320_16705.
  Ammonia => L-Glutamine. ATP + L-Glutamate + Ammonia <=> ADP + Orthophosphate + L-Glutamine (R00253, EC 6.3.1.2). Catalysed by glutamine synthetase: glnA (F0320_21450).
  L-Glutamate <=> Ammonia. L-Glutamate + NADP+ + H2O <=> 2-Oxoglutarate + Ammonia + NADPH + H+ (R00248, EC 1.4.1.13, 1.4.1.4). Catalysed by glutamate dehydrogenase (NADP+): gdhA (F0320_08485); glutamate synthase (NADPH) large chain: gltB (F0320_19270); glutamate synthase (NADPH) small chain: gltD (F0320_19275).
  L-Glutamine => L-Glutamate. 2 L-Glutamate + NADP+ <=> L-Glutamine + 2-Oxoglutarate + NADPH + H+ (R00114, EC 1.4.1.13). Catalysed by glutamate synthase (NADPH) large chain: gltB; glutamate synthase (NADPH) small chain: gltD.
  CO2 => HCO3-. HCO3- + H+ <=> CO2 + H2O (R10092, EC 4.2.1.1). Catalysed by carbonic anhydrase: can (F0320_03485), F0320_08965; carbonic anhydrase: F0320_19460.
  Hydroxylamine => Ammonia. Ammonia + NAD+ + H2O <=> Hydroxylamine + NADH + H+ (R00143, EC 1.7.99.1). Catalysed by hydroxylamine reductase: hcp (F0320_06825).

## Other genes on the map
  F0320_12340: NarK family nitrate/nitrite MFS transporter [K02575]
  F0320_12380: CmpA/NrtA family ABC transporter substrate-binding protein [K15576]
  ntrB (F0320_12375): (GenBank) nitrate ABC transporter permease [K15577]
  F0320_12370: ABC transporter ATP-binding protein [K15578; EC 7.3.2.4]

## Modules complete in this genome
  Assimilatory nitrate reduction, nitrate => ammonia (M00531)
  Dissimilatory nitrate reduction, nitrate => ammonia (M00530)
